Organism: Fusarium duplospermum. Proteins placed by automatic annotation (unreviewed entries).

Member. Genes: CEP54_005367 (A0A428QCV7)
  ATP + H2O = ADP + phosphate + H(+) [RHEA:13065]
Other members. Genes: MEF1 (CEP54_010744, A0A428PID4)

Pathway: polypeptide chain elongation (protein biosynthesis) in Fusarium duplospermum.
